quercetin sulfate biosynthesis

Organism: Calotropis gigantea
Source: CgiganteaCyc enzyme list, placed on PMN pathways by enzyme name (computationally predicted pathway/genome database)

Reaction steps:
1. quercetin + 3'-phosphoadenylyl-sulfate => H+ + adenosine 3',5'-bisphosphate + quercetin 3-sulfate (EC 2.8.2.25; FLAVONOL-3-SULFOTRANSFERASE-RXN)
   enzyme: quercetin 3-sulfotransferase, encoded by CAL_G009007, CAL_G009009
2. quercetin 3-sulfate + 3'-phosphoadenylyl-sulfate => adenosine 3',5'-bisphosphate + H+ + quercetin-3,3'-bissulfate (EC 2.8.2.26; 2.8.2.26-RXN)
   no enzyme is linked to this step in the database
3. quercetin-3,3'-bissulfate + 3'-phosphoadenylyl-sulfate => adenosine 3',5'-bisphosphate + quercetin 3,3',7-trissulfate (EC 2.8.2.28; 2.8.2.28-RXN)
   no enzyme is linked to this step in the database
4. quercetin 3,3',7-trissulfate + 3'-phosphoadenylyl-sulfate => adenosine 3',5'-bisphosphate + H+ + quercetin 3, 3', 4', 7-tetrasulfate (RXN-10132)
   no enzyme is linked to this step in the database
5. quercetin 3-sulfate + 3'-phosphoadenylyl-sulfate => adenosine 3',5'-bisphosphate + H+ + quercetin-3,4'-bissulfate (EC 2.8.2.27; 2.8.2.27-RXN)
   no enzyme is linked to this step in the database
   follows step 1
6. quercetin-3,4'-bissulfate + 3'-phosphoadenylyl-sulfate => adenosine 3',5'-bisphosphate + quercetin 3, 4', 7-trisulfate (RXN-10130)
   no enzyme is linked to this step in the database
7. quercetin 3, 4', 7-trisulfate + 3'-phosphoadenylyl-sulfate => adenosine 3',5'-bisphosphate + H+ + quercetin 3, 3', 4', 7-tetrasulfate (RXN-10131)
   no enzyme is linked to this step in the database
8. S-adenosyl-L-methionine + quercetin => H+ + isorhamnetin + S-adenosyl-L-homocysteine (EC 2.1.1.42; RXN-8262)
   enzyme: quercetin 3'-O-methyltransferase, encoded by CAL_G000957, CAL_G000953, CAL_G000954, CAL_G000955, CAL_G000956
9. isorhamnetin + 3'-phosphoadenylyl-sulfate => adenosine 3',5'-bisphosphate + H+ + isorhamnetin 3-sulfate (RXN-10138)
   no enzyme is linked to this step in the database
10. isorhamnetin 3-sulfate + 3'-phosphoadenylyl-sulfate => H+ + adenosine 3',5'-bisphosphate + isorhamnetin 3, 4'-bisulfate (RXN-10244)
   no enzyme is linked to this step in the database

Genes (7): CAL_G009007, CAL_G009009, CAL_G000957, CAL_G000953, CAL_G000954, CAL_G000955, CAL_G000956

Identifier: PWY-6199
Synonyms: quercetin sulphate biosynthesis
Pathway class: Flavonol Biosynthesis
Linked pathways: quercetin -> flavonol biosynthesis -> quercetin glycoside biosynthesis (Arabidopsis) -> methylquercetin biosynthesis
Evidence in the reference record: experimental
References: PMID 17095238, 1309801, 1741382, 16666908

Summary (from the reference record of this pathway):
Flavonoids are a class of plant secondary metabolites widely distributed in the plant kingdom. Over 10,000 flavonoids have been described in the literature [PMID 17587669]. They display important functions as attractants for pollinators, protective agents against UV light and various pathogens, antibiotics, and signal molecules involved in symbiosis with Rhizobia. Apart from their biological functions, they are also known for their antioxidant and anticancer and other bioactivities in humans. Flavonoids are usually found as water-soluble glycosides. However, the occurrence of methoxylated, acylated or sulfated derivatives of flavonoids have also been reported in plants. The presence of over 80 different flavonoids sulfates has been reported from various plant species. Enzymatic sulfonation of flavonoids is catalyzed by a family of sulfotransferases (STs) that transfer the sulfonate group of 3'-phosphoadenylyl-sulfate to the hydroxyl group of a flavonoid to produce a sulfate flavonoid ester.
